PINK1-PRKN Mediated Mitophagy

Organism: Saccharomyces cerevisiae
Source: Reactome R-SCE-5205685; GO: macroautophagy (GO:0016236)

Inferred computationally, by protein orthology, from the curated human pathway; names of forms and residue numbers follow that pathway's proteins.

Part of: Mitophagy

Evidence (PubMed): 35491809, 24784582, 25474007, 29475881, 26365381, 21179058, 26266977, 25969509, 34875213, 22724072, 24189060, 22910362, 25527497, 34933320, 24660806

Steps:

1. PRKN binds p-S-Ub:MOM proteins
Reaction: PRKN (HEL1) [cytosol] + p-S65-Ub:MOM proteins [mitochondrial outer membrane] → PRKN:Ub-MOM proteins [mitochondrial outer membrane]
Where:
  p-S65-Ub:MOM proteins = any of p-S65-Ub:TOMM20 (TOM20), Homologues of p-S65-Ub:VDAC1, Homologues of p-S65-Ub:VDAC2, p-S65-Ub:VDAC1 (POR1)
  p-S65-Ub:TOMM20 (TOM20): with ubiquitinylated lysine
  Homologues of p-S65-Ub:VDAC1 = any of p-S65-Ub:VDAC1 (POR1), p-S65-Ub:VDAC1 (POR2)
  p-S65-Ub:VDAC1 (POR1): with ubiquitinylated lysine
  p-S65-Ub:VDAC1 (POR2): with ubiquitinylated lysine
  Homologues of p-S65-Ub:VDAC2 = any of p-S65-Ub:VDAC2 (POR1), p-S65-Ub:VDAC2 (POR2)
  p-S65-Ub:VDAC2 (POR1): with ubiquitinylated lysine
  p-S65-Ub:VDAC2 (POR2): with ubiquitinylated lysine
  PRKN:Ub-MOM proteins = complex of PRKN (HEL1), p-S65-Ub:MOM proteins
Evidence (PubMed): 35491809, 20126261, 26254304, 25474007, 24784582, 25375667, 26254305, 34974192, 26116755, 24751536, 20404107, 19966284, 25284222, 25969509, 28980524, 28276439, 23754282, 24660806

Members (4): HEL1, POR1, POR2, TOM20